Pathway: Chlorocyclohexane and chlorobenzene degradation - Lysobacter soyae
KEGG pathway lsy00361
Organism: Lysobacter soyae (Prokaryotes > Bacteria > other Gammaproteobacteria > Lysobacter)
Projected from a reference pathway through KEGG orthologs, so not all of it need apply to this organism.
Only part of this genome's gene assignments is listed here.
Class: Metabolism > Xenobiotics biodegradation and metabolism

## Reactions
2,5-Dichloro-carboxymethylenebut-2-en-4-olide => 2,5-Dichloro-4-oxohex-2-enedioate. 2,5-Dichloro-carboxymethylenebut-2-en-4-olide + H2O <=> 2,5-Dichloro-4-oxohex-2-enedioate (R06835, EC 3.1.1.45). Catalysed by carboxymethylenebutenolidase: H8L67_05360.
cis-2-Chloro-4-carboxymethylenebut-2-en-1,4-olide => 2-Chloromaleylacetate. cis-2-Chloro-4-carboxymethylenebut-2-en-1,4-olide + H2O <=> 2-Chloromaleylacetate (R05511, EC 3.1.1.45). Catalysed by carboxymethylenebutenolidase: H8L67_05360.
trans-4-Carboxymethylenebut-2-en-4-olide => 2-Maleylacetate. trans-4-Carboxymethylenebut-2-en-4-olide + H2O <=> 2-Maleylacetate (R06838, EC 3.1.1.45). Catalysed by carboxymethylenebutenolidase: H8L67_05360.
cis-4-Carboxymethylenebut-2-en-4-olide => 2-Maleylacetate. cis-4-Carboxymethylenebut-2-en-4-olide + H2O <=> 2-Maleylacetate (R03893, EC 3.1.1.45). Catalysed by carboxymethylenebutenolidase: H8L67_05360.
Protoanemonin => cis-Acetylacrylate. Protoanemonin + H2O <=> cis-Acetylacrylate (R05510, EC 3.1.1.45). Catalysed by carboxymethylenebutenolidase: H8L67_05360.
2,3,5-Trichlorodienelactone => 2,3,5-Trichloromaleylacetate. 2,3,5-Trichlorodienelactone + H2O <=> 2,3,5-Trichloromaleylacetate (R09136, EC 3.1.1.45). Catalysed by carboxymethylenebutenolidase: H8L67_05360.
